Pathway: Tryptophan metabolism - Pandoraea commovens
KEGG pathway pcom00380
Organism: Pandoraea commovens (Prokaryotes > Bacteria > Betaproteobacteria > Pandoraea)
Derived from the reference map by orthology, which does not show that the pathway is active here.
Class: Metabolism > Amino acid metabolism

Tryptophan metabolism, tryptophan => kynurenine => 2-aminomuconate (module M00038, partly present):
Step 1: L-Tryptophan => L-Formylkynurenine. L-Tryptophan + Oxygen <=> L-Formylkynurenine (R00678, EC 1.13.11.11). Catalysed by tryptophan 2,3-dioxygenase: kynA (NTU39_19610).
Step 2: L-Formylkynurenine => L-Kynurenine. L-Formylkynurenine + H2O <=> Formate + L-Kynurenine (R01959, EC 3.5.1.9). Catalysed by arylformamidase: NTU39_09360, NTU39_18765; arylformamidase: kynB (NTU39_19600).
Step 3: L-Kynurenine => 3-Hydroxy-L-kynurenine. Reaction R01960. No gene is listed for this step.
Step 4: 3-Hydroxy-L-kynurenine => 3-Hydroxyanthranilate. 3-Hydroxy-L-kynurenine + H2O <=> 3-Hydroxyanthranilate + L-Alanine (R02668, EC 3.7.1.3). Catalysed by kynureninase: kynU (NTU39_19605).
Step 5: 3-Hydroxyanthranilate => 2-Amino-3-carboxymuconate semialdehyde. 3-Hydroxyanthranilate + Oxygen <=> 2-Amino-3-carboxymuconate semialdehyde (R02665, EC 1.13.11.6). Catalysed by 3-hydroxyanthranilate 3,4-dioxygenase: NTU39_18750.
Step 6: 2-Amino-3-carboxymuconate semialdehyde => 2-Aminomuconate semialdehyde. 2-Amino-3-carboxymuconate semialdehyde <=> 2-Aminomuconate semialdehyde + CO2 (R04323, EC 4.1.1.45). Catalysed by aminocarboxymuconate-semialdehyde decarboxylase: NTU39_17960, NTU39_18755.
Step 7: 2-Aminomuconate semialdehyde => 2-Aminomuconate. 2-Aminomuconate semialdehyde + NAD+ + H2O <=> 2-Aminomuconate + H+ + NADH (R03889, EC 1.2.1.32). Catalysed by aminomuconate-semialdehyde/2-hydroxymuconate-6-semialdehyde dehydrogenase: NTU39_03670, NTU39_18740.

Further reactions:
  3-Hydroxyanthranilate => Cinnavalininate. 2 3-Hydroxyanthranilate + 4 Oxygen <=> Cinnavalininate + 2 Superoxide + 2 Hydrogen peroxide + 2 H+ (R02670, EC 1.11.1.6). Catalysed by catalase: NTU39_02050, NTU39_05165, NTU39_17125.
  Indole-3-acetaldehyde => Indole-3-acetate. Indole-3-acetaldehyde + NAD+ + H2O <=> Indole-3-acetate + NADH + H+ (R02678, EC 1.2.1.3). Catalysed by aldehyde dehydrogenase (NAD+): NTU39_05995, NTU39_07560, NTU39_12445, NTU39_18820.
  (Indol-3-yl)acetamide => Indole-3-acetate. (Indol-3-yl)acetamide + H2O <=> Indole-3-acetate + Ammonia (R03096, EC 3.5.1.4). Catalysed by amidase: NTU39_17955, NTU39_19405.
  L-Formylkynurenine => Formylanthranilate. L-Formylkynurenine + H2O <=> Formylanthranilate + L-Alanine (R03936, EC 3.7.1.3). Catalysed by kynureninase: kynU.
  Formylanthranilate => Anthranilate. Formylanthranilate + H2O <=> Formate + Anthranilate (R00988, EC 3.5.1.9). Catalysed by arylformamidase: NTU39_09360, NTU39_18765; arylformamidase: kynB.
  L-Kynurenine => Anthranilate. L-Kynurenine + H2O <=> Anthranilate + L-Alanine (R00987, EC 3.7.1.3). Catalysed by kynureninase: kynU.
  3-Hydroxykynurenamine => 4,8-Dihydroxyquinoline. 3-Hydroxykynurenamine + Oxygen <=> 4,8-Dihydroxyquinoline + Ammonia + Hydrogen peroxide (R04907, EC 1.4.3.4). Catalysed by monoamine oxidase: NTU39_07685.
  2-Oxoadipate => Glutaryl-CoA. 2-Oxoadipate + CoA + NAD+ <=> Glutaryl-CoA + CO2 + NADH + H+ (R01933, EC 1.2.1.-). Catalysed by dihydrolipoyl dehydrogenase: lpdA (NTU39_11110), lpdA (NTU39_16020); 2-oxoglutarate dehydrogenase E2 component (dihydrolipoamide succinyltransferase): odhB (NTU39_16025).
  Glutaryl-CoA => Crotonoyl-CoA. Glutaryl-CoA + Electron-transferring flavoprotein <=> Crotonoyl-CoA + Reduced electron-transferring flavoprotein + CO2 (R02488, EC 1.3.8.6). Catalysed by glutaryl-CoA dehydrogenase: NTU39_19620.
  Crotonoyl-CoA => (S)-3-Hydroxybutanoyl-CoA. (S)-3-Hydroxybutanoyl-CoA <=> Crotonoyl-CoA + H2O (R03026, EC 4.2.1.17). Catalysed by enoyl-CoA hydratase: NTU39_24030.
  Acetoacetyl-CoA => Acetyl-CoA. 2 Acetyl-CoA <=> CoA + Acetoacetyl-CoA (R00238, EC 2.3.1.9). Catalysed by acetyl-CoA C-acetyltransferase: NTU39_01075, NTU39_02475, NTU39_15510, NTU39_15805, NTU39_15830, NTU39_20440.
  2-Aminomuconate => gamma-Oxalocrotonate. 2-Aminomuconate + H2O <=> gamma-Oxalocrotonate + Ammonia (R03887, EC 3.5.99.5). Catalysed by 2-aminomuconate deaminase: NTU39_18745.
  5-Hydroxy-N-formylkynurenine => 5-Hydroxykynurenine. 5-Hydroxy-N-formylkynurenine + H2O <=> 5-Hydroxykynurenine + Formate (R04911, EC 3.5.1.9). Catalysed by arylformamidase: NTU39_09360, NTU39_18765; arylformamidase: kynB.
  5-Hydroxykynurenamine => 4,6-Dihydroxyquinoline. 5-Hydroxykynurenamine + H2O + Oxygen <=> 4,6-Dihydroxyquinoline + Ammonia + Hydrogen peroxide + H2O (R04908, EC 1.4.3.4). Catalysed by monoamine oxidase: NTU39_07685.
  Serotonin => 5-Hydroxyindoleacetaldehyde. Serotonin + H2O + Oxygen <=> 5-Hydroxyindoleacetaldehyde + Ammonia + Hydrogen peroxide (R02908, EC 1.4.3.4). Catalysed by monoamine oxidase: NTU39_07685.
  5-Hydroxyindoleacetaldehyde => 5-Hydroxyindoleacetate. 5-Hydroxyindoleacetaldehyde + NAD+ + H2O <=> 5-Hydroxyindoleacetate + H+ + NADH (R04903, EC 1.2.1.3). Catalysed by aldehyde dehydrogenase (NAD+): NTU39_05995, NTU39_07560, NTU39_12445, NTU39_18820.
  Tryptamine => Indole-3-acetaldehyde. Tryptamine + H2O + Oxygen <=> Indole-3-acetaldehyde + Ammonia + Hydrogen peroxide (R02173, EC 1.4.3.4). Catalysed by monoamine oxidase: NTU39_07685.
